A KEGG organism pathway
Organism: Naumovozyma castellii (Eukaryotes > Fungi > Ascomycetes > Saccharomycetes)
Derived from the reference map by orthology, which does not show that the pathway is active here.

[Reactions]
  Phosphatidylcholine <=> Arachidonate. Phosphatidylcholine + H2O <=> 1-Acyl-sn-glycero-3-phosphocholine + Arachidonate (R01317, EC 3.1.1.4). Catalysed by TAG lipase / steryl ester hydrolase / phospholipase A2 / LPA acyltransferase: NCAS0A03250 (NCAS_0A03250), NCAS0G00340 (NCAS_0G00340).
  Leukotriene A4 => Leukotriene B4. Leukotriene A4 + H2O <=> Leukotriene B4 (R03057, EC 3.3.2.6). Catalysed by leukotriene-A4 hydrolase: NCAS0G03220 (NCAS_0G03220).

This pathway is Arachidonic acid metabolism - Naumovozyma castellii.
KEGG pathway ncs00590
Class: Metabolism > Lipid metabolism
